Pathway: Glycosaminoglycan biosynthesis - keratan sulfate - Mustela putorius furo (domestic ferret)
KEGG pathway mpuf00533
Organism: Mustela putorius furo (domestic ferret) (Eukaryotes > Animals > Mammals > Carnivora)
Projected from a reference pathway through KEGG orthologs, so not all of it need apply to this organism.
Class: Metabolism > Glycan biosynthesis and metabolism

Genes:
FUT8 (101683808): alpha-(1,6)-fucosyltransferase isoform X1 [K00717; EC 2.4.1.68]
B3GNT2 (101671876): N-acetyllactosaminide beta-1,3-N-acetylglucosaminyltransferase 2 [K00741; EC 2.4.1.149]
ST3GAL1 (101675267): CMP-N-acetylneuraminate-beta-galactosamide- alpha-2,3-sialyltransferase 1 [K00780; EC 2.4.3.2, 2.4.3.4]
ST3GAL3 (101690301): CMP-N-acetylneuraminate-beta-1,4-galactoside alpha-2,3-sialyltransferase isoform X1 [K00781; EC 2.4.3.6]
CHST1 (101693600): carbohydrate sulfotransferase 1 [K01022; EC 2.8.2.21]
ST3GAL2 (101675712): CMP-N-acetylneuraminate-beta-galactosamide- alpha-2,3-sialyltransferase 2 [K03368; EC 2.4.3.2, 2.4.3.4]
CHST2 (101692906): carbohydrate 6-sulfotransferase 2 [K04745; EC 2.8.2.-]
CHST4 (101674637): carbohydrate 6-sulfotransferase 4 [K04746; EC 2.8.2.-]
B4GALT1 (101693610): beta-1,4-galactosyltransferase 1 [K07966; EC 2.4.1.22, 2.4.1.90, 2.4.1.38, 2.4.1.-]
B4GALT2 (101682229): beta-1,4-galactosyltransferase 2 isoform X2 [K07967; EC 2.4.1.22, 2.4.1.90, 2.4.1.38, 2.4.1.-]
B4GALT3 (101673173): beta-1,4-galactosyltransferase 3 [K07968; EC 2.4.1.90, 2.4.1.38, 2.4.1.-]
101674375: beta-1,4-galactosyltransferase 2-like isoform X1 [K07968; EC 2.4.1.90, 2.4.1.38, 2.4.1.-]
B4GALT4 (101682220): beta-1,4-galactosyltransferase 4 isoform X1 [K07969; EC 2.4.1.90, 2.4.1.275, 2.4.1.-]
B3GNT7 (101694194): beta-1,3-N-acetylglucosaminyltransferase 7 [K09664; EC 2.4.1.-]
CHST6 (101688370): carbohydrate 6-sulfotransferase 6 [K09671; EC 2.8.2.-]
